# DNA damage response > DNA repair polymerase activities > DNA polymerase zeta heterodimer > catalytic subunit REV3

Organism: Cenchrus purpureus
Source: MapMan bin assignment (PLAZA 5.0)

Genes assigned to this bin (3):
- GWHGAORA049897
- GWHGAORA005980
- GWHGAORA015513

Identifier: 14.2.6.1
Parent bin: DNA damage response > DNA repair polymerase activities > DNA polymerase zeta heterodimer
